Organism: Brachyspira intermedia PWSA, genome GCF_000223215.1 (Spirochaetota); 11 of 21 orthologous groups of one pathway present.

- TufA, Translation elongation factor EF-Tu, a GTPase (COG0050): BINT_RS12560 (WP_014488947.1, 408 aa)
- Pth, Peptidyl-tRNA hydrolase (COG0193; EC 3.1.1.29): BINT_RS03580 (WP_014487190.1, 196 aa), BINT_RS03585 (WP_014487191.1, 298 aa)
  an N-acyl-L-alpha-aminoacyl-tRNA + H2O = an N-acyl-L-amino acid + a tRNA + H(+)
- PrfA, Protein chain release factor RF1 (COG0216): BINT_RS12050 (WP_041177460.1, 358 aa)
- Efp, Translation elongation factor P (EF-P)/translation initiation factor 5A (eIF-5A) (COG0231): BINT_RS12090 (WP_014488870.1, 187 aa)
- Tsf, Translation elongation factor EF-Ts (COG0264): BINT_RS06915 (WP_014487843.1, 284 aa)
- InfC, Translation initiation factor IF-3 (COG0290): BINT_RS08805 (WP_014488220.1, 195 aa)
- InfA, Translation initiation factor IF-1 (COG0361): BINT_RS12445 (WP_014488934.1, 72 aa)
- FusA, Translation elongation factor EF-G, a GTPase (COG0480): BINT_RS11015 (WP_014488655.1, 696 aa), BINT_RS12565 (WP_041177471.1, 693 aa)
- InfB, Translation initiation factor IF-2, a GTPase (COG0532): BINT_RS01965 (WP_041177173.1, 66 aa)
- PrfB, Protein chain release factor PrfB (COG1186): BINT_RS04370 (WP_148258776.1, 367 aa)
- SelB, Selenocysteine-specific translation elongation factor SelB (COG3276): BINT_RS06695 (WP_014487799.1, 600 aa)
Not found in this genome: SUI1 (COG0023), SUI2 (COG1093), GCD2 (COG1184), eRF1 (COG1503), GCD7 (COG1601), TIF6 (COG1976), EFB1 (COG2092), PrfC (COG4108), TEF1 (COG5256), GCD11 (COG5257)

Pathway or system: Translation factors.
